Corynebacterium-Pseudopelargi (paromita98/RECONSTRUCTION-OF-GENOME-SCALE-METABOLIC-MODEL): glutaminyl-tRNAgln biosynthesis via transamidation
Organism: Corynebacterium pseudopelargi
3 reactions and 3 genes.

- H2O + L-Glutamine => NH3 + L-Glutamate in the cytosol. L-Glutamine amidohydrolase (EC 3.5.1.38, 3.5.1.2), encoded by NZ_CP033898_1_407959_408612 and NZ_CP033898_1_861695_862324.
- ATP + L-Glutamate + tRNA-Glu => PPi + H+ + AMP + L-Glutamyl-tRNA-Glu in the cytosol. L-Glutamate:tRNA(Glu) ligase (AMP-forming) (EC 6.1.1.17), encoded by NZ_CP033898_1_1370018_1368600.
- H2O + D-Glutamine => NH3 + D-Glutamate in the cytosol. D-Glutamine amidohydrolase (EC 3.5.1.38, 3.5.1.2), encoded by NZ_CP033898_1_407959_408612 and NZ_CP033898_1_861695_862324.